One subsystem of EMBL GEMs Rhodopirellula sallentina SM41, a genome-scale metabolic model of Rhodopirellula sallentina SM41: 4 reactions and 6 genes.
The model file names no subsystems; reactions are grouped by the subsystem or pathway that their identifiers have in BiGG, VMH, KEGG or MetaCyc, so a group may be only a fragment of its pathway.

- Flavin adenine dinucleotide oxidized + Glycerol 3-phosphate → Dihydroxyacetone phosphate + Flavin adenine dinucleotide reduced in the cytosol. Glycerol-3-phosphate dehydrogenase (FAD) (EC 1.1.99.5), encoded by WP_008675954.1.
- Myo-Inositol + Nicotinamide adenine dinucleotide → H+ + Nicotinamide adenine dinucleotide - reduced + 2-Inosose in the cytosol. Inositol 2-dehydrogenase (EC 1.1.1.18), encoded by WP_008677061.1 or WP_008686754.1 or WP_008689409.1.
- Coenzyme A + Pyruvate + Ferredoxin (oxidized form 4:2) → Acetyl-CoA + CO2 + H+ + Ferredoxin (reduced form 4:2) in the cytosol. Pyruvate synthase, encoded by WP_008673498.1.
- ATP + Phosphate + Pyruvate → AMP + H+ + Phosphoenolpyruvate + Diphosphate in the cytosol. Pyruvate,phosphate dikinase. (EC 2.7.9.1), encoded by WP_008681289.1.

Genes: WP_008675954.1, WP_008677061.1, WP_008686754.1, WP_008689409.1, WP_008673498.1, WP_008681289.1

Subsystem: Central Metabolism